Gut microbiome atlas model msp_1121: Carbon fixation in photosynthetic organisms
Organism: unclassified Lachnospiraceae (metagenomic species pangenome msp_1121)
4 reactions.
The model file names no subsystems; reactions are grouped by the subsystem or pathway that their identifiers have in BiGG, VMH, KEGG or MetaCyc, so a group may be only a fragment of its pathway.

reaction | equation | compartment | EC | gene rule | PMID
D-Fructose-6-phosphate D-erythrose-4-phosphate-lyase | Phosphate + H+ + D-fructose-6-phosphate → H2O + Acetylphosphate + D-Erythrose4-phosphate | cytosol | 4.1.2.9, 4.1.2.22 | - | -
D-Fructose 6-phosphate:D-glyceraldehyde-3-phosphate glycolaldehyde | D-fructose-6-phosphate + Glyceraldehyde3-phosphate ⇌ D-Xylulose5-phosphate + D-Erythrose4-phosphate | cytosol | 2.2.1.1 | - | -
Sedoheptulose 1,7-bisphosphate D-glyceraldehyde-3-phosphate-lyase | Sedoheptulose 1,7-bisphosphate ⇌ Glycerone-phosphate + D-Erythrose4-phosphate | cytosol | 4.1.2.13 | - | -
ATP:sedoheptulose 7-phosphate | ATP + Volemulose → ADP + Sedoheptulose7-phosphate | cytosol | 2.7.1.14 | - | -